Pathway: Pentose and glucuronate interconversions - Lepisosteus oculatus (spotted gar)
KEGG pathway loc00040
Organism: Lepisosteus oculatus (spotted gar) (Eukaryotes > Animals > Fishes > other Actinopterygii)
Derived from the reference map by orthology, which does not show that the pathway is active here.
Class: Metabolism > Carbohydrate metabolism

## Glucuronate pathway (uronate pathway) (module M00014, complete in this genome)
1) UDP-glucose <=> UDP-glucuronate. UDP-glucose + H2O + 2 NAD+ <=> UDP-glucuronate + 2 NADH + 2 H+ (R00286, EC 1.1.1.22). Catalysed by UDPglucose 6-dehydrogenase: ugdh (102697611), 102697883.
2) UDP-glucuronate <=> beta-D-Glucuronoside. UDP-glucuronate + ROH <=> UDP + beta-D-Glucuronoside (R01383, EC 2.4.1.17). Catalysed by glucuronosyltransferase: cfap126 (102686996), 102687739, 102693367, 102693566, 107078835.
3) beta-D-Glucuronoside => D-Glucuronate. H2O + beta-D-Glucuronoside <=> D-Glucuronate + Alcohol (R01478, EC 3.2.1.31). Catalysed by beta-glucuronidase: gusb (102689557); klotho: kl (102689454).
4) D-Glucuronate <=> L-Gulonate. L-Gulonate + NADP+ <=> D-Glucuronate + NADPH + H+ (R01481, EC 1.1.1.2). Catalysed by alcohol dehydrogenase (NADP+): akr1a1a (102684778), akr1a1b (102693830).
5) L-Gulonate <=> 3-Dehydro-L-gulonate. L-Gulonate + NAD+ <=> 3-Dehydro-L-gulonate + NADH + H+ (R02640, EC 1.1.1.45). Catalysed by L-gulonate 3-dehydrogenase: cryl1 (102684363).
6) 3-Dehydro-L-gulonate <=> L-Xylulose. Reaction R01905. No gene is listed for this step.
7) L-Xylulose <=> Xylitol. Xylitol + NADP+ <=> L-Xylulose + NADPH + H+ (R01904, EC 1.1.1.10). Catalysed by L-xylulose reductase: dcxr (102686479).
8) Xylitol <=> D-Xylulose. Xylitol + NAD+ <=> D-Xylulose + NADH + H+ (R01896, EC 1.1.1.14). Catalysed by L-iditol 2-dehydrogenase: sord (102690322).
9) D-Xylulose <=> D-Xylulose 5-phosphate. ATP + D-Xylulose <=> ADP + D-Xylulose 5-phosphate (R01639, EC 2.7.1.17). Catalysed by xylulokinase: xylb (102684069).

## Further reactions
  D-Glucose 1-phosphate => UDP-glucose. UTP + D-Glucose 1-phosphate <=> Diphosphate + UDP-glucose (R00289, EC 2.7.7.9). Catalysed by UTP--glucose-1-phosphate uridylyltransferase: ugp2b (102688474).
  D-Glucuronate <=> D-Glucuronate 1-phosphate. ATP + D-Glucuronate <=> ADP + D-Glucuronate 1-phosphate (R01476, EC 2.7.1.43). Catalysed by glucuronokinase: gkup (102683076).
  Xylitol <=> D-Xylose. Xylitol + NADP+ <=> D-Xylose + NADPH + H+ (R01431, EC 1.1.1.21). Catalysed by aldehyde reductase: 102683151, 102692142, 102694949.
  D-Xylose => D-Xylonolactone. D-Xylose + NADP+ <=> D-Xylonolactone + NADPH + H+ (R01430, EC 1.1.1.179). Catalysed by dihydrodiol dehydrogenase / D-xylose 1-dehydrogenase (NADP): dhdh.2 (102692599).
  D-Ribulose 5-phosphate <=> D-Xylulose 5-phosphate (R01529, EC 5.1.3.1). Catalysed by ribulose-phosphate 3-epimerase: rpe (102698639).
  D-Ribulose <=> D-Ribulose 5-phosphate. ATP + D-Ribulose <=> ADP + D-Ribulose 5-phosphate (R01526, EC 2.7.1.47). Catalysed by D-ribulokinase: fggy (102693957).
  L-Arabitol <=> L-Arabinose. L-Arabitol + NAD+ <=> L-Arabinose + NADH + H+ (R01758, EC 1.1.1.21). Catalysed by aldehyde reductase: 102683151, 102692142, 102694949.
  L-Arabitol <=> L-Arabinose. L-Arabitol + NADP+ <=> L-Arabinose + NADPH + H+ (R01759, EC 1.1.1.21). Catalysed by aldehyde reductase: 102683151, 102692142, 102694949.
  D-Ribitol 5-phosphate <=> CDP-ribitol. CTP + D-Ribitol 5-phosphate <=> Diphosphate + CDP-ribitol (R02921, EC 2.7.7.40). Catalysed by D-ribitol-5-phosphate cytidylyltransferase: crppa (102693365).

## Modules complete in this genome
  Ascorbate biosynthesis, animals, glucose-1P => ascorbate (M00129)
  Glucuronate pathway (uronate pathway) (M00014)
